Translation factors in Amniculibacterium G2-70

Genome GCF_014353055.1 (Bacteroidota); 12 of 21 orthologous groups present.

- SUI1, Translation initiation factor 1 (eIF-1/SUI1) (COG0023): H9Q20_RS00970 (WP_124641674.1, 107 aa)
- TufA, Translation elongation factor EF-Tu, a GTPase (COG0050): H9Q20_RS07820 (WP_124640726.1, 403 aa)
- Pth, Peptidyl-tRNA hydrolase (COG0193; EC 3.1.1.29): H9Q20_RS04785 (WP_124639538.1, 187 aa)
- PrfA, Protein chain release factor RF1 (COG0216): H9Q20_RS05410 (WP_124639315.1, 359 aa)
- Efp, Translation elongation factor P (EF-P)/translation initiation factor 5A (eIF-5A) (COG0231): H9Q20_RS08950 (WP_124641174.1, 187 aa)
- Tsf, Translation elongation factor EF-Ts (COG0264): H9Q20_RS05070 (WP_124639439.1, 273 aa)
- InfC, Translation initiation factor IF-3 (COG0290): H9Q20_RS03350 (WP_124640799.1, 177 aa)
- InfA, Translation initiation factor IF-1 (COG0361): H9Q20_RS08340 (WP_124641043.1, 71 aa)
- FusA, Translation elongation factor EF-G, a GTPase (COG0480): H9Q20_RS05700 (WP_187478494.1, 708 aa), H9Q20_RS08180 (WP_124640982.1, 705 aa)
- InfB, Translation initiation factor IF-2, a GTPase (COG0532): H9Q20_RS04600 (WP_124639609.1, 968 aa)
- PrfB, Protein chain release factor PrfB (COG1186): H9Q20_RS03165 (WP_124640865.1, 369 aa), H9Q20_RS08700 (WP_187477514.1, 132 aa)
- PrfC, Peptide chain release factor RF-3 (COG4108): H9Q20_RS02240 (WP_124642224.1, 529 aa)
Not found in this genome: SUI2 (COG1093), GCD2 (COG1184), eRF1 (COG1503), GCD7 (COG1601), TIF6 (COG1976), EFB1 (COG2092), SelB (COG3276), TEF1 (COG5256), GCD11 (COG5257)
